Rhodococcus_sp__Leaf225_SEED_model (roschlec/phdproject): Reactions with no subsystem (part 3 of 4)
Organism: Rhodococcus sp. Leaf225
428 reactions and 393 genes.

- 4-methyl-3-hydroxy-hexanoyl-ACP → H2O + 4-methyl-trans-hex-2-enoyl-ACP in the cytosol_0. 4-methyl-3-hydroxy-hexanoyl-ACP hydro-lyase (EC 4.2.1.0), encoded by unknown gene.
- NADH + H+ + 4-methyl-trans-hex-2-enoyl-ACP → NAD + 4-methyl-hexanoyl-ACP in the cytosol_0. 4-methyl-trans-hex-2-enoyl-ACP:NAD+ oxidoreductase (A-specific) (EC 1.3.1.0), encoded by fig|1736300.4.peg.2210.
- Malonyl-acyl-carrierprotein- + 4-methyl-hexanoyl-ACP → CO2 + ACP + 6-methyl-3-oxo-octanoyl-ACP in the cytosol_0. 4-methyl-hexanoyl-ACP:malonyl-[acyl-carrier-protein] C-acyltransferase (decarboxylating) (EC 2.3.1.0), encoded by fig|1736300.4.peg.1918 and fig|1736300.4.peg.3281.
- NADPH + H+ + 6-methyl-3-oxo-octanoyl-ACP ⇌ NADP + 6-methyl-3-hydroxy-octanoyl-ACP in the cytosol_0. 6-methyl-3-oxo-octanoyl-ACP:NADP+ oxidoreductase (EC 1.1.1.0), encoded by fig|1736300.4.peg.774 or fig|1736300.4.peg.3936 or fig|1736300.4.peg.2211 or fig|1736300.4.peg.4398 or fig|1736300.4.peg.4402 or fig|1736300.4.peg.3838 or fig|1736300.4.peg.1244 or fig|1736300.4.peg.814 or fig|1736300.4.peg.2572 or fig|1736300.4.peg.87 or fig|1736300.4.peg.3730 or fig|1736300.4.peg.18 or fig|1736300.4.peg.1840 or fig|1736300.4.peg.718 or fig|1736300.4.peg.4403 or fig|1736300.4.peg.4382 or fig|1736300.4.peg.2405 or fig|1736300.4.peg.3499 or fig|1736300.4.peg.2221 or fig|1736300.4.peg.3575 or fig|1736300.4.peg.27 or fig|1736300.4.peg.4179 or fig|1736300.4.peg.2692 or fig|1736300.4.peg.1148 or fig|1736300.4.peg.4389 or fig|1736300.4.peg.1329 or fig|1736300.4.peg.4394.
- 6-methyl-3-hydroxy-octanoyl-ACP → H2O + 6-methyl-trans-oct-2-enoyl-ACP in the cytosol_0. 6-methyl-3-hydroxy-octanoyl-ACP hydro-lyase (EC 4.2.1.0), encoded by unknown gene.
- NADH + H+ + 6-methyl-trans-oct-2-enoyl-ACP → NAD + 6-methyl-octanoyl-ACP in the cytosol_0. 6-methyl-trans-oct-2-enoyl-ACP:NAD+ oxidoreductase (A-specific) (EC 1.3.1.0), encoded by fig|1736300.4.peg.2210.
- Malonyl-acyl-carrierprotein- + 6-methyl-octanoyl-ACP → CO2 + ACP + 8-methyl-3-oxo-decanoyl-ACP in the cytosol_0. 6-methyl-octanoyl-ACP:malonyl-[acyl-carrier-protein] C-acyltransferase (decarboxylating) (EC 2.3.1.0), encoded by fig|1736300.4.peg.1918 and fig|1736300.4.peg.3281.
- NADPH + H+ + 8-methyl-3-oxo-decanoyl-ACP ⇌ NADP + 8-methyl-3-hydroxy-decanoyl-ACP in the cytosol_0. 8-methyl-3-oxo-decanoyl-ACP:NADP+ oxidoreductase (EC 1.1.1.0), encoded by fig|1736300.4.peg.718 or fig|1736300.4.peg.814 or fig|1736300.4.peg.87 or fig|1736300.4.peg.2572 or fig|1736300.4.peg.18 or fig|1736300.4.peg.3730 or fig|1736300.4.peg.1840 or fig|1736300.4.peg.27 or fig|1736300.4.peg.2692 or fig|1736300.4.peg.4179 or fig|1736300.4.peg.4389 or fig|1736300.4.peg.1148 or fig|1736300.4.peg.4394 or fig|1736300.4.peg.1329 or fig|1736300.4.peg.4403 or fig|1736300.4.peg.4382 or fig|1736300.4.peg.2405 or fig|1736300.4.peg.3499 or fig|1736300.4.peg.3575 or fig|1736300.4.peg.2221 or fig|1736300.4.peg.2211 or fig|1736300.4.peg.4398 or fig|1736300.4.peg.3936 or fig|1736300.4.peg.774 or fig|1736300.4.peg.4402 or fig|1736300.4.peg.3838 or fig|1736300.4.peg.1244.
- 8-methyl-3-hydroxy-decanoyl-ACP → 8-methyl-trans-dec-2-enoyl-ACP + H2O in the cytosol_0. 8-methyl-3-hydroxy-decanoyl-ACP hydro-lyase (EC 4.2.1.0), encoded by unknown gene.
- NADH + H+ + 8-methyl-trans-dec-2-enoyl-ACP → NAD + 8-methyl-decanoyl-ACP in the cytosol_0. 8-methyl-trans-dec-2-enoyl-ACP:NAD+ oxidoreductase (A-specific) (EC 1.3.1.0), encoded by fig|1736300.4.peg.2210.
- Malonyl-acyl-carrierprotein- + 8-methyl-decanoyl-ACP → CO2 + ACP + 10-methyl-3-oxo-dodecanoyl-ACP in the cytosol_0. 8-methyl-decanoyl-ACP:malonyl-[acyl-carrier-protein] C-acyltransferase (decarboxylating) (EC 2.3.1.0), encoded by fig|1736300.4.peg.3281 and fig|1736300.4.peg.1918.
- NADPH + H+ + 10-methyl-3-oxo-dodecanoyl-ACP ⇌ NADP + 10-methyl-3-hydroxy-dodecanoyl-ACP in the cytosol_0. 10-methyl-3-oxo-dodecanoyl-ACP:NADP+ oxidoreductase (EC 1.1.1.0), encoded by fig|1736300.4.peg.1148 or fig|1736300.4.peg.4389 or fig|1736300.4.peg.2692 or fig|1736300.4.peg.27 or fig|1736300.4.peg.4179 or fig|1736300.4.peg.1329 or fig|1736300.4.peg.4394 or fig|1736300.4.peg.4382 or fig|1736300.4.peg.4403 or fig|1736300.4.peg.3575 or fig|1736300.4.peg.3499 or fig|1736300.4.peg.2221 or fig|1736300.4.peg.2405 or fig|1736300.4.peg.718 or fig|1736300.4.peg.2572 or fig|1736300.4.peg.87 or fig|1736300.4.peg.814 or fig|1736300.4.peg.1840 or fig|1736300.4.peg.18 or fig|1736300.4.peg.3730 or fig|1736300.4.peg.4402 or fig|1736300.4.peg.3838 or fig|1736300.4.peg.1244 or fig|1736300.4.peg.4398 or fig|1736300.4.peg.2211 or fig|1736300.4.peg.3936 or fig|1736300.4.peg.774.
- 10-methyl-3-hydroxy-dodecanoyl-ACP → 10-methyl-trans-dodec-2-enoyl-ACP + H2O in the cytosol_0. 10-methyl-3-hydroxy-dodecanoyl-ACP hydro-lyase (EC 4.2.1.0), encoded by unknown gene.
- NADH + H+ + 10-methyl-trans-dodec-2-enoyl-ACP → NAD + 10-methyl-dodecanoyl-ACP in the cytosol_0. 10-methyl-trans-dodec-2-enoyl-ACP:NAD+ oxidoreductase (A-specific) (EC 1.3.1.0), encoded by fig|1736300.4.peg.2210.
- Malonyl-acyl-carrierprotein- + 10-methyl-dodecanoyl-ACP → CO2 + ACP + 12-methyl-3-oxo-tetra-decanoyl-ACP in the cytosol_0. 10-methyl-dodecanoyl-ACP:malonyl-[acyl-carrier-protein] C-acyltransferase (decarboxylating) (EC 2.3.1.0), encoded by fig|1736300.4.peg.1918 and fig|1736300.4.peg.3281.
- NADPH + H+ + 12-methyl-3-oxo-tetra-decanoyl-ACP ⇌ NADP + 12-methyl-3-hydroxy-tetra-decanoyl-ACP in the cytosol_0. 12-methyl-3-oxo-tetra-decanoyl-ACP:NADP+ oxidoreductase (EC 1.1.1.0), encoded by fig|1736300.4.peg.4402 or fig|1736300.4.peg.1244 or fig|1736300.4.peg.3838 or fig|1736300.4.peg.3936 or fig|1736300.4.peg.774 or fig|1736300.4.peg.2211 or fig|1736300.4.peg.4398 or fig|1736300.4.peg.4403 or fig|1736300.4.peg.4382 or fig|1736300.4.peg.2405 or fig|1736300.4.peg.3499 or fig|1736300.4.peg.3575 or fig|1736300.4.peg.2221 or fig|1736300.4.peg.4179 or fig|1736300.4.peg.27 or fig|1736300.4.peg.2692 or fig|1736300.4.peg.4389 or fig|1736300.4.peg.1148 or fig|1736300.4.peg.4394 or fig|1736300.4.peg.1329 or fig|1736300.4.peg.814 or fig|1736300.4.peg.87 or fig|1736300.4.peg.2572 or fig|1736300.4.peg.18 or fig|1736300.4.peg.3730 or fig|1736300.4.peg.1840 or fig|1736300.4.peg.718.
- 12-methyl-3-hydroxy-tetra-decanoyl-ACP → H2O + 12-methyl-trans-tetra-dec-2-enoyl-ACP in the cytosol_0. 12-methyl-3-hydroxy-tetra-decanoyl-ACP hydro-lyase (EC 4.2.1.0), encoded by unknown gene.
- NADH + H+ + 12-methyl-trans-tetra-dec-2-enoyl-ACP → NAD + 12-methyl-tetra-decanoyl-ACP in the cytosol_0. 12-methyl-trans-tetra-dec-2-enoyl-ACP:NAD+ oxidoreductase (A-specific) (EC 1.3.1.0), encoded by fig|1736300.4.peg.2210.
- Malonyl-acyl-carrierprotein- + 12-methyl-tetra-decanoyl-ACP → CO2 + ACP + 14-methyl-3-oxo-hexa-decanoyl-ACP in the cytosol_0. 12-methyl-tetra-decanoyl-ACP:malonyl-[acyl-carrier-protein] C-acyltransferase (decarboxylating) (EC 2.3.1.0), encoded by fig|1736300.4.peg.1918 and fig|1736300.4.peg.3281.
- NADPH + H+ + 14-methyl-3-oxo-hexa-decanoyl-ACP ⇌ NADP + 14-methyl-3-hydroxy-hexa-decanoyl-ACP in the cytosol_0. 14-methyl-3-oxo-hexa-decanoyl-ACP:NADP+ oxidoreductase (EC 1.1.1.0), encoded by fig|1736300.4.peg.4402 or fig|1736300.4.peg.1244 or fig|1736300.4.peg.3838 or fig|1736300.4.peg.3936 or fig|1736300.4.peg.774 or fig|1736300.4.peg.4398 or fig|1736300.4.peg.2211 or fig|1736300.4.peg.4382 or fig|1736300.4.peg.4403 or fig|1736300.4.peg.3575 or fig|1736300.4.peg.2221 or fig|1736300.4.peg.3499 or fig|1736300.4.peg.2405 or fig|1736300.4.peg.1148 or fig|1736300.4.peg.4389 or fig|1736300.4.peg.2692 or fig|1736300.4.peg.27 or fig|1736300.4.peg.4179 or fig|1736300.4.peg.1329 or fig|1736300.4.peg.4394 or fig|1736300.4.peg.2572 or fig|1736300.4.peg.87 or fig|1736300.4.peg.814 or fig|1736300.4.peg.1840 or fig|1736300.4.peg.18 or fig|1736300.4.peg.3730 or fig|1736300.4.peg.718.
- 14-methyl-3-hydroxy-hexa-decanoyl-ACP → H2O + 14-methyl-trans-hexa-dec-2-enoyl-ACP in the cytosol_0. 14-methyl-3-hydroxy-hexa-decanoyl-ACP hydro-lyase (EC 4.2.1.0), encoded by unknown gene.
- NADH + H+ + 14-methyl-trans-hexa-dec-2-enoyl-ACP → NAD + 14-methyl-hexa-decanoyl-ACP in the cytosol_0. 14-methyl-trans-hexa-dec-2-enoyl-ACP:NAD+ oxidoreductase (A-specific) (EC 1.3.1.0), encoded by fig|1736300.4.peg.2210.
- 24 UDP-N-acetylglucosamine + Anteisoheptadecanoyllipoteichoic acid (n=24), linked, unsubstituted ⇌ 24 UDP + Anteisoheptadecanoyllipoteichoic acid (n=24), linked, N-acetyl-D-glucosamine in the cytosol_0. anteisoheptadecanoyl-lipoteichoic acid synthesis (n=24), linked, N-acetylglucosamine substituted (EC 2.7.8.-), encoded by fig|1736300.4.peg.2716.
- NAD + (S,S)-2,3-Butanediol ⇌ NADH + H+ + (S)-Acetoin in the cytosol_0. (S,S)-Butane-2,3-diol:NAD+ oxidoreductase, encoded by fig|1736300.4.peg.2053.
- → DNA replication in the cytosol_0. DNA replication, encoded by fig|1736300.4.peg.2009 and (fig|1736300.4.peg.3412 or fig|1736300.4.peg.1835) and fig|1736300.4.peg.3901 and fig|1736300.4.peg.3897 and fig|1736300.4.peg.2039 and unknown gene and fig|1736300.4.peg.957 and unknown gene and fig|1736300.4.peg.950 and (fig|1736300.4.peg.3001 or fig|1736300.4.peg.1441 or fig|1736300.4.peg.1223) and unknown genes and fig|1736300.4.peg.3210 and fig|1736300.4.peg.3258 and fig|1736300.4.peg.2038 and fig|1736300.4.peg.1033 and fig|1736300.4.peg.949 and fig|1736300.4.peg.3793 and fig|1736300.4.peg.329 and unknown gene and fig|1736300.4.peg.958 and fig|1736300.4.peg.3464 and fig|1736300.4.peg.2270.
- ATP + Guanidinoethyl methyl phosphate ⇌ ADP + H+ + N'-Phosphoguanidinoethyl methyl phosphate in the cytosol_0. ATP:guanidinoethyyl-methyl-phosphate phosphotransferase (EC 2.7.3.7), encoded by fig|1736300.4.peg.3487.
- H2O + ATP + GTP + Sulfate ⇌ Phosphate + PPi + GDP + H+ + APS in the cytosol_0. Sulfate adenyltransferase, encoded by fig|1736300.4.peg.3229 and fig|1736300.4.peg.3228.
- APS + trdrd → AMP + H+ + Sulfite + trdox in the cytosol_0. AMP sulfite thioredoxin disulfide oxidoreductaseadenosine 5 phosphosulfate forming (EC 1.8.4.10), encoded by fig|1736300.4.peg.3230 and fig|1736300.4.peg.3230.
- H2O + trdox + Peptide-L-methionine ⇌ trdrd + Peptide-L-methionine (R)-S-oxide in the cytosol_0. peptide-methionine:thioredoxin-disulfide S-oxidoreductase (EC 1.8.4.12), encoded by fig|1736300.4.peg.2342.
- H2O2 + trdrd → 2 H2O + trdox in the cytosol_0. hydrogen peroxide reductase (thioredoxin) (EC 1.11.1.-), encoded by fig|1736300.4.peg.202 or fig|1736300.4.peg.969.
- Succinylbenzoyl-CoA → CoA + 1-4-Dihydroxy-2-naphthoate in the cytosol_0. O-Succinylbenzoyl-CoA 1,4-dihydroxy-2-naphthoate-lyase (EC 4.1.3.36), encoded by (fig|1736300.4.peg.1580 or fig|1736300.4.peg.4409) or (fig|1736300.4.peg.1338 or fig|1736300.4.peg.3931).
- 24 UDP-glucose + Isopentadecanoyllipoteichoic acid (n=24), linked, unsubstituted ⇌ 24 UDP + Isopentadecanoyllipoteichoic acid (n=24), linked, glucose substituted in the cytosol_0. isopentadecanoyl-lipoteichoic acid synthesis (n=24), linked, glucose substituted (EC 2.4.1.52), encoded by fig|1736300.4.peg.3351.
- N-Acyl-D-mannosamine 6-phosphate ⇌ N-Acyl-D-glucosamine 6-phosphate in the cytosol_0. N-Acyl-D-glucosamine 6-phosphate 2-epimerase (EC 5.1.3.9), encoded by fig|1736300.4.peg.697 or fig|1736300.4.peg.1342.
- H2O + Deoxylimonate ⇌ H+ + Deoxylimononic acid D-ring-lactone in the cytosol_0. Deoxylimonate A-ring-lactonohydrolase (EC 3.1.1.46), encoded by fig|1736300.4.peg.1771 or fig|1736300.4.peg.619 or fig|1736300.4.peg.2512.
- H2O + Methylenediurea ⇌ NH3 + N-(Carboxyaminomethyl)urea in the cytosol_0. Methylenediurea aminohydrolase (EC 3.5.3.21), encoded by fig|1736300.4.peg.3190.
- 2 H+ + N-(Carboxyaminomethyl)urea ⇌ CO2 + N-(Aminomethyl)urea in the cytosol_0. N-(Carboxyaminomethyl)urea aminohydrolase (EC 3.5.3.21), encoded by fig|1736300.4.peg.3190.
- FADH2 + Ubiquinone-8 → FAD + H+ + Ubiquinol-8 in the cytosol_0. succinate dehyrdogenase, encoded by (fig|1736300.4.peg.2770 and fig|1736300.4.peg.2769) or fig|1736300.4.peg.2771.
- ATP + Nucleoside phosphate ⇌ ADP + NDP in the cytosol_0. ATP:nucleoside-phosphate phosphotransferase (EC 2.7.4.4), encoded by fig|1736300.4.peg.2275.
- L-Serine + Homocysteine ⇌ H2O + Cystathionine in the cytosol_0. L-Serine hydro-lyase (adding homocysteine) (EC 4.2.1.22), encoded by fig|1736300.4.peg.602 or fig|1736300.4.peg.602.
- NADP + 2,6-Dioxo-6-phenylhexanoate ⇌ NADPH + H+ + 2,6-Dioxo-6-phenylhexa-3-enoate in the cytosol_0. 2,6-dioxo-6-phenylhexanoate:NADP+ delta2-oxidoreductase (EC 1.3.1.40), encoded by fig|1736300.4.peg.3766.
- NADP + Thiomorpholine 3-carboxylate ⇌ NADPH + H+ + 3,4-Dehydrothiomorpholine-3-carboxylate in the cytosol_0. thiomorpholine-3-carboxylate:NADP+ 5,6-oxidoreductase (EC 1.5.1.25), encoded by fig|1736300.4.peg.3691.
- NAD + Thiomorpholine 3-carboxylate ⇌ NADH + H+ + 3,4-Dehydrothiomorpholine-3-carboxylate in the cytosol_0. thiomorpholine-3-carboxylate:NAD+ 5,6-oxidoreductase (EC 1.5.1.25), encoded by fig|1736300.4.peg.3691.
- O2 + FMNH2 + Sulfoacetate → H2O + Glyoxalate + FMN + H+ + Sulfite in the cytosol_0. FMNH2-dependent monooxygenase (sulfoacetate), encoded by fig|1736300.4.peg.2649 or fig|1736300.4.peg.1360.
- H2O + NAD + Glyoxalate ⇌ NADH + 2 H+ + Oxalate in the cytosol_0. aldehyde dehydrogenase (glyoxylate, NAD), encoded by fig|1736300.4.peg.4388 or fig|1736300.4.peg.4378 or fig|1736300.4.peg.836 or fig|1736300.4.peg.186 or fig|1736300.4.peg.770 or fig|1736300.4.peg.4391 or fig|1736300.4.peg.2119 or fig|1736300.4.peg.1693 or fig|1736300.4.peg.3570 or fig|1736300.4.peg.232 or fig|1736300.4.peg.4414 or fig|1736300.4.peg.905 or fig|1736300.4.peg.4393.
- Glycolate + Ubiquinone-8 ⇌ Glyoxalate + Ubiquinol-8 in the cytosol_0. Glycolate oxidase, encoded by unknown gene and (fig|1736300.4.peg.588 or fig|1736300.4.peg.1099 or fig|1736300.4.peg.2666) and unknown gene.
- NADH + H+ + 2-C-methyl-D-erythritol2-4-cyclodiphosphate → H2O + NAD + 1-Hydroxy-2-methyl-2-butenyl 4-diphosphate in the cytosol_0. 2C methyl D erythritol 2 4 cyclodiphosphate dehydratase, encoded by fig|1736300.4.peg.1961.
- NAD + (R)-Mandelate ⇌ NADH + H+ + Benzoylformate in the cytosol_0. rxn02687 (EC 1.1.1.379, 1.2.1.-), encoded by fig|1736300.4.peg.3819.
- ATP + Volemulose ⇌ ADP + Sedoheptulose 1-phosphate in the cytosol_0. ATP sedoheptulose 1 phosphotransferase (EC 2.7.1.3), encoded by fig|1736300.4.peg.3848 or fig|1736300.4.peg.615.
- NADH + 2 H+ + Riboflavin ⇌ NAD + Reduced riboflavin in the cytosol_0. reduced riboflavin NAD plus oxidoreductase (EC 1.5.1.30, 1.5.1.41), encoded by fig|1736300.4.peg.755 or fig|1736300.4.peg.1834.
- NAD + TTP ⇌ NADP + H+ + dTDP in the cytosol_0. NAD kinase (dTTP) (EC 2.7.1.23), encoded by fig|1736300.4.peg.2030.
- 24 UDP-N-acetylglucosamine + Palmitoyllipoteichoic acid (n=24), linked, unsubstituted ⇌ 24 UDP + Palmitoyllipoteichoic acid (n=24), linked, N-acetyl-D-glucosamine in the cytosol_0. palmitoyl-lipoteichoic acid synthesis (n=24), linked, N-acetylglucosamine substituted (EC 2.7.8.-), encoded by fig|1736300.4.peg.2716.
- H2O + gly-pro-L → Glycine + L-Proline in the cytosol_0. methionyl aminopeptidase, encoded by (fig|1736300.4.peg.1958 or fig|1736300.4.peg.2412 or fig|1736300.4.peg.1745) or fig|1736300.4.peg.3326 or (fig|1736300.4.peg.2286 or fig|1736300.4.peg.2003) or (fig|1736300.4.peg.3142 or fig|1736300.4.peg.1572).
- ATP + CoA + fa4 → PPi + AMP + fa4coa in the cytosol_0. FACOAL150(anteiso) (EC 6.2.1.3), encoded by fig|1736300.4.peg.4404 or fig|1736300.4.peg.539 or fig|1736300.4.peg.674 or fig|1736300.4.peg.437 or fig|1736300.4.peg.1067 or fig|1736300.4.peg.687 or fig|1736300.4.peg.1079 or fig|1736300.4.peg.591 or fig|1736300.4.peg.695.
- 0.5 O2 + H+ + Precorrin 3A ⇌ Precorrin 3B in the cytosol_0. Precorrin 3A + Oxygen <=> Precorrin 3B, encoded by fig|1736300.4.peg.2137.
- L-Lactate + Ubiquinone-8 → Pyruvate + Ubiquinol-8 in the cytosol_0. lactate oxidation (EC 1.1.2.3), encoded by fig|1736300.4.peg.3720 or fig|1736300.4.peg.3579.
- TPP + ALCTT ⇌ Pyruvate + 2-Hydroxyethyl-ThPP in the cytosol_0. 2-Acetolactate pyruvate-lyase (carboxylating) (EC 2.2.1.6), encoded by fig|1736300.4.peg.3473 and fig|1736300.4.peg.3472.
- Pyruvate + D-Arabinose → KDO in the cytosol_0. 3 deoxy D manno octulosonate D arabinose lyase pyruvate forming (EC 4.1.2.23), encoded by unknown gene.
- 1.8225 NADPH + 0.8977 D-Erythrose4-phosphate + 0.5191 Phosphoenolpyruvate + 3.547 NAD + 41.257 H2O + 3.7478 Acetyl-CoA + 41.257 ATP + 2.8328 Pyruvate + 1.496 3-Phosphoglycerate + 1.7867 Oxaloacetate + 0.0709 D-fructose-6-phosphate + 0.8977 ribose-5-phosphate + 0.129 Glyceraldehyde3-phosphate + 1.0789 2-Oxoglutarate + 0.205 D-glucose-6-phosphate → 3.547 NADH + 1.8225 NADP + 41.257 ADP + 3.7478 CoA + 41.257 Phosphate + 46.6265 H+ + Biomass in the cytosol_0. coreBiomass, no gene assigned.
- 2-Oxobutyrate + 2-Hydroxyethyl-ThPP ⇌ TPP + 2-Aceto-2-hydroxybutanoate in the cytosol_0. (S)-2-Aceto-2-hydroxybutanoate pyruvate-lyase (carboxylating) (EC 2.2.1.6), encoded by fig|1736300.4.peg.3472 and fig|1736300.4.peg.3473.
- (1-Hydroxycyclohexan-1-yl)acetyl-CoA ⇌ Acetyl-CoA + H+ + Cyclohexanone in the cytosol_0. (1-Hydroxycyclohexan-1-yl)acetyl-CoA cyclohexanone-lyase (EC 4.1.3.35), encoded by fig|1736300.4.peg.3560.
- Acetyl-CoA + Carboxybiotin-carboxyl-carrier protein → Malonyl-CoA + Holo-[carboxylase] in the cytosol_0. Acetyl-CoA:carbon-dioxide ligase (ADP-forming) (EC 6.4.1.2), encoded by fig|1736300.4.peg.286 and fig|1736300.4.peg.286.
- Malonyl-CoA + Anthranilate ⇌ CoA + N-Malonylanthranilate in the cytosol_0. Malonyl-CoA:anthranilate N-malonyltransferase (EC 2.3.1.113), encoded by fig|1736300.4.peg.683.
- ATP + H2CO3 + Holo-[carboxylase] ⇌ ADP + Phosphate + H+ + Carboxybiotin-carboxyl-carrier protein in the cytosol_0. biotin-carboxyl-carrier-protein:carbon-dioxide ligase (ADP-forming) (EC 6.3.4.14), encoded by unknown gene and fig|1736300.4.peg.2815 and fig|1736300.4.peg.2815 and unknown gene.
- Acetyl-CoA + Chloramphenicol ⇌ CoA + Chloramphenicol 3-acetate in the cytosol_0. Acetyl-CoA:chloramphenicol O3-acetyltransferase (EC 2.3.1.28), encoded by fig|1736300.4.peg.2735.
- 24 UDP-N-acetylglucosamine + Anteisopentadecanoyllipoteichoic acid (n=24), linked, unsubstituted ⇌ 24 UDP + Anteisopentadecanoyllipoteichoic acid (n=24), linked, N-acetyl-D-glucosamine in the cytosol_0. anteisopentadecanoyl-lipoteichoic acid synthesis (n=24), linked, N-acetylglucosamine substituted (EC 2.7.8.-), encoded by fig|1736300.4.peg.2716.
- H2O + H+ + Biuret ⇌ CO2 + NH3 + Urea in the cytosol_0. Biuret amidohydrolase (EC 3.5.1.84), encoded by fig|1736300.4.peg.1390.
- ATP + H2CO3 + AIR → ADP + Phosphate + H+ + 5'-Phosphoribosyl-4-carboxy-5-aminoimidazole in the cytosol_0. NCAIR synthetase and NCAIR mutase, encoded by fig|1736300.4.peg.2838 and fig|1736300.4.peg.2839.
- O2 + FMNH2 + hexanesulfonate → H2O + FMN + H+ + Sulfite + hexanal in the cytosol_0. FMN-dependent monooxygenase (hexanesulfonate), encoded by fig|1736300.4.peg.2649 or fig|1736300.4.peg.1360.
- NADH + H+ + 14-methyl-trans-pentadec-2-enoyl-ACP → NAD + 14-methyl-pentadecanoyl-ACP in the cytosol_0. 14-methyl-trans-pentadec-2-enoyl-ACP:NAD+ oxidoreductase (A-specific) (EC 1.3.1.0), encoded by fig|1736300.4.peg.2210.
- ATP + NH3 + Undecaprenyl-diphospho-N-acetylmuramoyl-(N-acetylglucosamine)-L-alanyl-D-glutamyl-L-lysyl-D-alanyl-D-alanine → ADP + Phosphate + H+ + Undecaprenyl-diphospho-N-acetylmuramoyl-(N-acetylglucosamine)-L-alanyl-D-glutaminyl-L-lysyl-D-alanyl-D-alanine in the cytosol_0. Undecaprenyl-diphospho-N-acetylmuramoyl-(N-acetylglucosamine)- (EC 6.3.1.2), encoded by fig|1736300.4.peg.3312 or fig|1736300.4.peg.3319.
- Inositol 1-phosphate ⇌ D-glucose-6-phosphate in the cytosol_0. myo Inositol 1 phosphate synthase, encoded by fig|1736300.4.peg.1011.
- D-glucose-6-phosphate ⇌ D-fructose-6-phosphate in the cytosol_0. D glucose 6 phosphate aldose ketose isomerase (EC 5.3.1.9), encoded by fig|1736300.4.peg.325.
- ADP + D-fructose-6-phosphate ⇌ AMP + 2 H+ + D-fructose-1,6-bisphosphate in the cytosol_0. ADP:D-fructose-6-phosphate 1-phosphotransferase (EC 2.7.1.146), encoded by fig|1736300.4.peg.3186.
- ATP + D-Fructose ⇌ ADP + H+ + D-fructose-6-phosphate in the cytosol_0. ATP:D-fructose 6-phosphotransferase (EC 2.7.1.1, 2.7.1.4), encoded by fig|1736300.4.peg.270.
- NADH + H+ + 10-methyl-trans-undec-2-enoyl-ACP → NAD + 10-methyl-undecanoyl-ACP in the cytosol_0. 10-methyl-trans-undec-2-enoyl-ACP:NAD+ oxidoreductase (A-specific) (EC 1.3.1.0), encoded by fig|1736300.4.peg.2210.
- Malonyl-acyl-carrierprotein- + 10-methyl-undecanoyl-ACP → CO2 + ACP + 12-methyl-3-oxo-tridecanoyl-ACP in the cytosol_0. 10-methyl-undecanoyl-ACP:malonyl-[acyl-carrier-protein] C-acyltransferase (decarboxylating) (EC 2.3.1.0), encoded by fig|1736300.4.peg.3281 and fig|1736300.4.peg.1918.
- NADPH + H+ + 12-methyl-3-oxo-tridecanoyl-ACP ⇌ NADP + 12-methyl-3-hydroxy-tridecanoyl-ACP in the cytosol_0. 12-methyl-3-oxo-tridecanoyl-ACP:NADP+ oxidoreductase (EC 1.1.1.0), encoded by fig|1736300.4.peg.3838 or fig|1736300.4.peg.1244 or fig|1736300.4.peg.4402 or fig|1736300.4.peg.3936 or fig|1736300.4.peg.774 or fig|1736300.4.peg.2211 or fig|1736300.4.peg.4398 or fig|1736300.4.peg.2405 or fig|1736300.4.peg.3575 or fig|1736300.4.peg.2221 or fig|1736300.4.peg.3499 or fig|1736300.4.peg.4403 or fig|1736300.4.peg.4382 or fig|1736300.4.peg.1329 or fig|1736300.4.peg.4394 or fig|1736300.4.peg.27 or fig|1736300.4.peg.2692 or fig|1736300.4.peg.4179 or fig|1736300.4.peg.4389 or fig|1736300.4.peg.1148 or fig|1736300.4.peg.18 or fig|1736300.4.peg.3730 or fig|1736300.4.peg.1840 or fig|1736300.4.peg.814 or fig|1736300.4.peg.87 or fig|1736300.4.peg.2572 or fig|1736300.4.peg.718.
- NADH + H+ + 6-methyl-trans-hept-2-enoyl-ACP → NAD + 6-methyl-heptanoyl-ACP in the cytosol_0. 6-methyl-trans-hept-2-enoyl-ACP:NAD+ oxidoreductase (A-specific) (EC 1.3.1.0), encoded by fig|1736300.4.peg.2210.
- Malonyl-acyl-carrierprotein- + 6-methyl-heptanoyl-ACP → CO2 + ACP + 8-methyl-3-oxo-nonanoyl-ACP in the cytosol_0. 6-methyl-heptanoyl-ACP:malonyl-[acyl-carrier-protein] C-acyltransferase (decarboxylating) (EC 2.3.1.0), encoded by fig|1736300.4.peg.1918 and fig|1736300.4.peg.3281.
- NADPH + H+ + 8-methyl-3-oxo-nonanoyl-ACP ⇌ NADP + 8-methyl-3-hydroxy-nonanoyl-ACP in the cytosol_0. 8-methyl-3-oxo-nonanoyl-ACP:NADP+ oxidoreductase (EC 1.1.1.0), encoded by fig|1736300.4.peg.2211 or fig|1736300.4.peg.4398 or fig|1736300.4.peg.774 or fig|1736300.4.peg.3936 or fig|1736300.4.peg.4402 or fig|1736300.4.peg.1244 or fig|1736300.4.peg.3838 or fig|1736300.4.peg.718 or fig|1736300.4.peg.814 or fig|1736300.4.peg.87 or fig|1736300.4.peg.2572 or fig|1736300.4.peg.3730 or fig|1736300.4.peg.18 or fig|1736300.4.peg.1840 or fig|1736300.4.peg.4179 or fig|1736300.4.peg.27 or fig|1736300.4.peg.2692 or fig|1736300.4.peg.1148 or fig|1736300.4.peg.4389 or fig|1736300.4.peg.1329 or fig|1736300.4.peg.4394 or fig|1736300.4.peg.4403 or fig|1736300.4.peg.4382 or fig|1736300.4.peg.2405 or fig|1736300.4.peg.3575 or fig|1736300.4.peg.2221 or fig|1736300.4.peg.3499.
- H+ + dATP + GMP ⇌ GDP + dADP in the cytosol_0. guanylate kinase (GMP:dATP), encoded by fig|1736300.4.peg.2275.
- NAD + 5beta-Cholestane-3alpha,7alpha,26-triol ⇌ NADH + H+ + 3alpha,7alpha-Dihydroxy-5beta-cholestan-26-al in the cytosol_0. rxn03282 (EC 1.1.1.1), encoded by fig|1736300.4.peg.4416 or fig|1736300.4.peg.1485 or fig|1736300.4.peg.3289 or fig|1736300.4.peg.2467 or fig|1736300.4.peg.1306 or fig|1736300.4.peg.4055 or fig|1736300.4.peg.719 or fig|1736300.4.peg.19 or fig|1736300.4.peg.3555 or fig|1736300.4.peg.776 or fig|1736300.4.peg.1176 or fig|1736300.4.peg.81 or fig|1736300.4.peg.69.
- NADH + H+ + (2E)-Octenoyl-CoA → NAD + Octanoyl-CoA in the cytosol_0. acyl-CoA dehydrogenase (octanoyl-CoA), encoded by fig|1736300.4.peg.2680.
- → RNA transcription in the cytosol_0. RNA transcription, encoded by fig|1736300.4.peg.2494 and unknown gene and fig|1736300.4.peg.2019 and unknown gene and fig|1736300.4.peg.1904 and fig|1736300.4.peg.2376 and unknown genes and fig|1736300.4.peg.1634 and fig|1736300.4.peg.1633 and unknown gene and fig|1736300.4.peg.960 and fig|1736300.4.peg.1993.
- 24 UDP-glucose + Anteisoheptadecanoyllipoteichoic acid (n=24), linked, unsubstituted ⇌ 24 UDP + Anteisoheptadecanoyllipoteichoic acid (n=24), linked, glucose substituted in the cytosol_0. anteisoheptadecanoyl-lipoteichoic acid synthesis (n=24), linked, glucose substituted (EC 2.4.1.52), encoded by fig|1736300.4.peg.3351.
- 3-Phospho-D-erythronate ⇌ H2O + Phosphoenol-4-deoxy-3-tetrulosonate in the cytosol_0. 3-Phospho-D-erythronate hydro-lyase (EC 4.2.1.11), encoded by fig|1736300.4.peg.1253 or fig|1736300.4.peg.1582.
- ADP + Phosphate + 3-Hydroxypropanoyl-CoA ⇌ ATP + CoA + H+ + Hydracrylic acid in the cytosol_0. rxn02260 (EC 3.1.2.4, 6.2.1.-), encoded by fig|1736300.4.peg.2699.
- H2O + beta-D-Mannoside ⇌ D-Mannose + ROH in the cytosol_0. beta-D-mannoside mannohydrolase (EC 3.2.1.25), encoded by fig|1736300.4.peg.4234.
- O2 + 4 H+ + 4 Cytochrome c2+ ⇌ 2 H2O + 4 Cytochrome c3+ in the cytosol_0. Ferrocytochrome-c:oxygen oxidoreductase (EC 1.7.2.1, 1.9.3.1), encoded by fig|1736300.4.peg.3337 or fig|1736300.4.peg.3443 or fig|1736300.4.peg.3343.
- S-Adenosyl-L-methionine + Nalpha,Nalpha-Dimethyl-L-histidine ⇌ S-Adenosyl-homocysteine + H+ + Hercynine in the cytosol_0. S Adenosyl L methionine Nalpha Nalpha dimethyl L histidine Nalpha methyltransferase (EC 2.1.1.44), encoded by fig|1736300.4.peg.444.
- S-Adenosyl-L-methionine + 2 H+ + Cobalt-precorrin 2 ⇌ S-Adenosyl-homocysteine + Cobalt-precorrin 3 in the cytosol_0. Cobalt precorrin 2 C20 methyltransferase (EC 2.1.1.151), encoded by fig|1736300.4.peg.2140.
- S-Adenosyl-L-methionine + trans-Aconitate ⇌ S-Adenosyl-homocysteine + (E)-3-(Methoxycarbonyl)pent-2-enedioate in the cytosol_0. S adenosyl L methionine E prop 1 ene 1 2 3 tricarboxylate 2 O methyltransferase (EC 2.1.1.144), encoded by fig|1736300.4.peg.2462.
- H2O + Ala-Leu → L-Alanine + L-Leucine in the cytosol_0. aminopeptidase (EC 3.4.13.18), encoded by (fig|1736300.4.peg.1745 or fig|1736300.4.peg.2412 or fig|1736300.4.peg.1958) or fig|1736300.4.peg.3326 or (fig|1736300.4.peg.2286 or fig|1736300.4.peg.2003) or (fig|1736300.4.peg.3142 or fig|1736300.4.peg.1572).
- H2O + 3',5'-Cyclic nucleotide ⇌ Nucleoside 5'-phosphate in the cytosol_0. 3',5'-Cyclic-nucleotide 5'-nucleotidohydrolase (EC 3.1.4.17), encoded by fig|1736300.4.peg.1076.
- NAD + Secondary alcohol ⇌ NADH + H+ + Ketone in the cytosol_0. Secondary_alcohol:NAD+ oxidoreductase (EC 1.1.1.1), encoded by fig|1736300.4.peg.69 or fig|1736300.4.peg.81 or fig|1736300.4.peg.1176 or fig|1736300.4.peg.3555 or fig|1736300.4.peg.19 or fig|1736300.4.peg.776 or fig|1736300.4.peg.719 or fig|1736300.4.peg.4055 or fig|1736300.4.peg.3289 or fig|1736300.4.peg.2467 or fig|1736300.4.peg.1306 or fig|1736300.4.peg.4416 or fig|1736300.4.peg.1485.
- NADH + H+ + (2E)-Tetradecenoyl-CoA → NAD + Myristoyl-CoA in the cytosol_0. acyl-CoA dehydrogenase (tetradecanoyl-CoA), encoded by fig|1736300.4.peg.2680.
- 24 UDP-glucose + Myristoyllipoteichoic acid (n=24), linked, unsubstituted ⇌ 24 UDP + Myristoyllipoteichoic acid (n=24), linked, glucose substituted in the cytosol_0. myristoyl-lipoteichoic acid synthesis (n=24), linked, glucose substituted (EC 2.4.1.52), encoded by fig|1736300.4.peg.3351.
- ATP + CoA + fa12 → PPi + AMP + fa12coa in the cytosol_0. FACOAL170(anteiso) (EC 6.2.1.3), encoded by fig|1736300.4.peg.695 or fig|1736300.4.peg.591 or fig|1736300.4.peg.1079 or fig|1736300.4.peg.1067 or fig|1736300.4.peg.687 or fig|1736300.4.peg.437 or fig|1736300.4.peg.674 or fig|1736300.4.peg.539 or fig|1736300.4.peg.4404.
- → Protein biosynthesis in the cytosol_0. Protein biosynthesis, encoded by fig|1736300.4.peg.2295 and fig|1736300.4.peg.1732 and fig|1736300.4.peg.2301 and (fig|1736300.4.peg.353 or fig|1736300.4.peg.1734) and fig|1736300.4.peg.1035 and fig|1736300.4.peg.1737 and fig|1736300.4.peg.3017 and fig|1736300.4.peg.1718 and fig|1736300.4.peg.2269 and fig|1736300.4.peg.985 and (fig|1736300.4.peg.1034 or fig|1736300.4.peg.352) and fig|1736300.4.peg.1903 and fig|1736300.4.peg.2748 and fig|1736300.4.peg.1721 and fig|1736300.4.peg.3174 and unknown gene and fig|1736300.4.peg.3013 and fig|1736300.4.peg.1908 and fig|1736300.4.peg.2310 and fig|1736300.4.peg.1713 and fig|1736300.4.peg.1603 and fig|1736300.4.peg.3988 and fig|1736300.4.peg.1714 and fig|1736300.4.peg.1738 and fig|1736300.4.peg.1032 and fig|1736300.4.peg.1723 and (fig|1736300.4.peg.2020 or fig|1736300.4.peg.358) and fig|1736300.4.peg.1976 and fig|1736300.4.peg.3016 and fig|1736300.4.peg.1742 and fig|1736300.4.peg.3973 and fig|1736300.4.peg.3211 and fig|1736300.4.peg.959 and fig|1736300.4.peg.1715 and fig|1736300.4.peg.872 and fig|1736300.4.peg.1722 and unknown genes and (fig|1736300.4.peg.2712 or fig|1736300.4.peg.357) and fig|1736300.4.peg.1905 and fig|1736300.4.peg.2483 and fig|1736300.4.peg.1717 and fig|1736300.4.peg.1676 and fig|1736300.4.peg.3168 and fig|1736300.4.peg.3468 and fig|1736300.4.peg.1731 and fig|1736300.4.peg.1716 and fig|1736300.4.peg.1719 and fig|1736300.4.peg.1740 and fig|1736300.4.peg.1907 and fig|1736300.4.peg.1720 and fig|1736300.4.peg.1996 and fig|1736300.4.peg.1608 and unknown gene and fig|1736300.4.peg.3175 and fig|1736300.4.peg.1989 and fig|1736300.4.peg.420 and (fig|1736300.4.peg.354 or fig|1736300.4.peg.1597) and (fig|1736300.4.peg.3975 or fig|1736300.4.peg.3466) and fig|1736300.4.peg.1889 and fig|1736300.4.peg.3479 and fig|1736300.4.peg.3029 and fig|1736300.4.peg.1609 and fig|1736300.4.peg.2332 and fig|1736300.4.peg.1906 and fig|1736300.4.peg.1741 and fig|1736300.4.peg.1890 and fig|1736300.4.peg.1733 and (fig|1736300.4.peg.355 or fig|1736300.4.peg.3497) and unknown gene and fig|1736300.4.peg.3465 and fig|1736300.4.peg.2707 and fig|1736300.4.peg.1675 and fig|1736300.4.peg.3395 and fig|1736300.4.peg.1739 and fig|1736300.4.peg.3014 and fig|1736300.4.peg.4004.